AGORA2 Staphylococcus xylosus DMB3 Bh1: Reactions with no subsystem
Organism: Staphylococcus xylosus DMB3 Bh1
14 reactions and 25 genes.

- ADP [cytosol] + 4 H+ [extracellular space] + phosphate [cytosol] → ATP [cytosol] + H2O [cytosol] + 3 H+ [cytosol]. ATP synthase (four protons for one ATP) (EC 3.6.3.14), encoded by g.245259.CDS.576 and unknown genes and g.245259.CDS.667 and g.245259.CDS.412 and unknown genes and g.245259.CDS.634 and g.245259.CDS.970.
- 2 H+ [cytosol] + 0.5 O2 [cytosol] + Ubiquinol-8 [cytosol] → H2O [cytosol] + 2 H+ [extracellular space] + Ubiquinone-8 [cytosol]. cytochrome oxidase bd (ubiquinol-8: 2 protons) (EC 1.10.3.14), encoded by (g.245259.CDS.1132 and g.245259.CDS.1419) or unknown genes and g.245259.CDS.1116 and unknown gene) or (g.245259.CDS.1163 and g.245259.CDS.2263 and g.245259.CDS.1023 and g.245259.CDS.1782 and g.245259.CDS.1828 and g.245259.CDS.2239).
- 2 Fe2+ + H+ + NAD+ ⇌ 2 Fe3+ + NADH in the cytosol. Fe2 NAD oxidoreductase, encoded by g.245259.CDS.397.
- 0.0079397 10-Formyltetrahydrofolate + 0.0079397 2-Demethylmenaquinone 8 + 0.0079397 5-Methyltetrahydrofolate + 0.0079397 acyl carrier protein + 0.0018061 Peptidoglycan polymer (n subunits) + 0.0079397 Adenosylcobalamin + 0.0018061 Anteisoheptadecanoyllipoteichoic acid (n=24), linked, unsubstituted + 0.0018061 Anteisoheptadecanoyllipoteichoic acid (n=24), linked, N-acetyl-D-glucosamine + 0.0018061 Anteisoheptadecanoyllipoteichoic acid (n=24), linked, D-alanine substituted + 0.0018061 Anteisoheptadecanoyllipoteichoic acid (n=24), linked, glucose substituted + 0.26756 L-alanine + 0.0079397 S-Adenosyl-L-methionine + 0.1934 L-arginine + 0.14833 L-asparagine + 0.14833 L-aspartate + 41.2914 ATP + 0.0079397 calcium(2+) + 0.0079397 Chloride + 0.0085871 cardiolipin (tetraoctadecanoyl, n-C18:0) + 0.0085871 cardiolipin (14-methyl-hexadecanoyl, anteiso-C17) + 0.0085871 cardiolipin (15-methyl-hexadecanoyl, iso-C17) + 0.0079397 CoA + 0.0079397 Co2+ + 0.026124 CTP + 0.0079397 Cu2+ + 0.056954 L-cysteine + 0.018042 dATP + 0.0088366 dCTP + 0.0088366 dGTP + DNA replication + 0.018042 dTTP + 0.0079397 FAD + 0.0079397 Fe2+ + 0.0079397 Fe3+ + 0.26101 L-glutamine + 0.26101 L-glutamate + 0.40933 Glycine + 0.0018061 glycerol teichoic acid (n=45), linked, unsubstituted + 0.0018061 glycerol teichoic acid (n=45), linked, D-ala substituted + 0.0018061 glycerol teichoic acid (n=45), linked, glucose substituted + 0.0079397 Reduced glutathione + 0.042403 GTP + 41.257 H+ + 0.081948 L-histidine + 0.0018061 Isoheptadecanoyllipoteichoic acid (n=24), linked, unsubstituted + 0.0018061 Isoheptadecanoyllipoteichoic acid (n=24), linked, N-acetyl-D-glucosamine + 0.0018061 Isoheptadecanoyllipoteichoic acid (n=24), linked, D-alanine substituted + 0.0018061 Isoheptadecanoyllipoteichoic acid (n=24), linked, glucose substituted + 0.27043 L-isoleucine + 0.0079397 potassium + 0.34746 L-leucine + 0.3237 L-lysine + 0.1135 L-methionine + 0.0079397 magnesium + 0.0079397 Mn2+ + 0.0079397 Menaquinone 8 + 0.0079397 NAD+ + 0.0079397 NADP+ + 0.0085871 phosphatidylethanolamine (dioctadecanoyl, n-C18:0) + 0.0085871 Phosphatidylethanolamine (14-methyl-hexadecanoyl, anteiso-C17) + 0.0085871 Phosphatidylethanolamine (15-methyl-hexadecanoyl, iso-C17) + 0.0085871 Phosphatidylglycerol (dioctadecanoyl, n-C18:0) + 0.0085871 Phosphatidylglycerol (14-methyl-hexadecanoyl, anteiso-C17) + 0.0085871 Phosphatidylglycerol (15-methyl-hexadecanoyl, iso-C17) + 0.17619 L-phenylalanine + 0.0079397 Protoheme + 0.16103 L-proline + Protein biosynthesis + 0.0079397 Putrescine + 0.0079397 Pyridoxal 5-phosphate + 0.0079397 Ubiquinone-8 + 0.0079397 Riboflavin + RNA transcription + 0.21675 L-serine + 0.0079397 Siroheme + 0.0079397 sulfate + 0.0079397 Spermidine + 0.0018061 Stearoyllipoteichoic acid (n=24), linked, unsubstituted + 0.0018061 Stearoyllipoteichoic acid (n=24), linked, N-acetyl-D-glucosamine + 0.0018061 Stearoyllipoteichoic acid (n=24), linked, D-alanine substituted + 0.0018061 Stearoyllipoteichoic acid (n=24), linked, glucose substituted + 0.0018061 minor teichoic acid (acetylgalactosamine glucose phosphate, n=30) + 0.0079397 5,6,7,8-Tetrahydrofolate + 0.0079397 Thiamine diphosphate + 0.18684 L-threonine + 0.054496 L-tryptophan + 0.11104 L-tyrosine + 0.0018061 Undecaprenyl diphosphate + 0.028225 UTP + 0.30772 L-valine + 0.0079397 Zinc → 0.0072242 Peptidoglycan polymer (n-1 subunits) + 41.257 ADP + 0.0079397 apoprotein + Produced biomass + 0.0079397 Cobinamide + 0.0079397 5,6-Dimethylbenzimidazole + 45.354 H2O + 41.2491 phosphate + 0.1849 Diphosphate in the cytosol. biomass049, no gene assigned.
- H+ + NADH + Riboflavin → NAD+ + Reduced riboflavin in the cytosol. flavin reductase (NAD) (EC 1.5.1.36, 1.5.1.41), encoded by g.245259.CDS.1307.
- Hydrogen [cytosol] + 2 H+ [cytosol] + Ubiquinone-8 [cytosol] → 2 H+ [extracellular space] + Ubiquinol-8 [cytosol]. hydrogenase (ubiquinone-8: 2 protons) (EC 1.12.99.6), encoded by unknown genes and g.245259.CDS.1419 and unknown genes.
- H+ + NADH + Ubiquinone-8 → NAD+ + Ubiquinol-8 in the cytosol. NADH dehydrogenase (ubiquinone-8 ) (EC 1.6.5.3), encoded by (g.245259.CDS.1538 or g.245259.CDS.1680) or g.245259.CDS.2108.
- 2-Demethylmenaquinone 8 + H+ + NADH → 2-Demethylmenaquinol 8 + NAD+ in the cytosol. NADH dehydrogenase (demethylmenaquinone-8 & 0 protons) (EC 1.6.5.3), encoded by (g.245259.CDS.1538 or g.245259.CDS.1680) or g.245259.CDS.2108.
- 2 H+ [cytosol] + Nitrate [cytosol] + Ubiquinol-8 [cytosol] → H2O [cytosol] + 2 H+ [extracellular space] + Nitrite [cytosol] + Ubiquinone-8 [cytosol]. Nitrate reductase (Ubiquinol-8) (EC 1.7.99.4), encoded by g.245259.CDS.947 and g.245259.CDS.329 and g.245259.CDS.872 and g.245259.CDS.536.
- 5 H+ + 3 NADH + Nitrite → 2 H2O + 3 NAD+ + Ammonium in the cytosol. nitrite Reductase (NADH) (EC 1.7.1.15), encoded by g.245259.CDS.45 and unknown gene and g.245259.CDS.137.
- 5 H+ + 3 NADPH + Nitrite → 2 H2O + 3 NADP+ + Ammonium in the cytosol. Nitrite reductase (NADP) (EC 1.7.1.4), encoded by g.245259.CDS.45 or g.245259.CDS.137.
- 2 H+ [cytosol] + Menaquinol 8 [cytosol] + 0.5 O2 [cytosol] → H2O [cytosol] + 2 H+ [extracellular space] + Menaquinone 8 [cytosol]. cytochrome oxidase bd (menaquinol-8: 2 protons) (EC 1.10.3.12), encoded by g.245259.CDS.1419 or g.245259.CDS.1132 or g.245259.CDS.1116.
- H+ + Menaquinone 8 + NADH → Menaquinol 8 + NAD+ in the cytosol. NADH dehydrogenase (menaquinone-8 & 0 protons) (EC 1.6.5.3), encoded by (g.245259.CDS.1538 or g.245259.CDS.1680) or g.245259.CDS.2108.
- 2 H+ [cytosol] + Menaquinol 8 [cytosol] + Nitrate [cytosol] → H2O [cytosol] + 2 H+ [extracellular space] + Menaquinone 8 [cytosol] + Nitrite [cytosol]. Nitrate reductase (Menaquinol-8) (EC 1.7.99.4), encoded by g.245259.CDS.45 or (g.245259.CDS.329 and g.245259.CDS.947 and g.245259.CDS.536 and g.245259.CDS.872).